Redox homeostasis > ascorbate-based redox regulation > ascorbate metabolism > ascorbate transporter
Hordeum vulgare, MapMan bin assignment (PLAZA 5.0)

Identifier: 10.5.6.3
Parent bin: Redox homeostasis > ascorbate-based redox regulation > ascorbate metabolism

Genes assigned to this bin (2):
- Horvu_MOREX_3H01G267600
- Horvu_MOREX_4H01G003400
